Organism: Operophtera brumata. Proteins placed by automatic annotation (unreviewed entries).

Sub-pathway: L-homocysteine from S-adenosyl-L-homocysteine
Step 1 of 1: adenosylhomocysteinase (EC 3.13.2.1). Genes: OBRU01_03446 (A0A0L7LPR8)
  S-adenosyl-L-homocysteine + H2O = L-homocysteine + adenosine [RHEA:21708]

Pathway: L-homocysteine biosynthesis (amino-acid biosynthesis) in Operophtera brumata.
